Organism: Marilutibacter alkalisoli. Proteins placed by automatic annotation (unreviewed entries).

Member: aconitate hydratase (EC 4.2.1.3); 2-methylisocitrate dehydratase (EC 4.2.1.99). Genes: acnB (FKV23_07805, A0A514BRK9)
  citrate = D-threo-isocitrate [RHEA:10336]
  (2S,3R)-3-hydroxybutane-1,2,3-tricarboxylate = 2-methyl-cis-aconitate + H2O [RHEA:17941]
Member: methylisocitrate lyase (EC 4.1.3.30). Genes: prpB (FKV23_04935, A0A514BQ48)
  (2S,3R)-3-hydroxybutane-1,2,3-tricarboxylate = pyruvate + succinate [RHEA:16809]

Pathway: propanoate degradation (organic acid metabolism) in Marilutibacter alkalisoli.
